UDP-alpha-D-glucuronate biosynthesis in Pseudoluteimonas lycopersici

Class: Nucleotide-sugar biosynthesis. Proteins placed by automatic annotation (unreviewed entries).

Sub-pathway: UDP-alpha-D-glucuronate from UDP-alpha-D-glucose
Step 1 of 1: UDP-glucose 6-dehydrogenase (EC 1.1.1.22). Genes: FNZ56_02440 (A0A516V2R7)
  UDP-alpha-D-glucose + 2 NAD(+) + H2O = UDP-alpha-D-glucuronate + 2 NADH + 3 H(+) [RHEA:23596]
